N-acetylneuraminate degradation in Clostridium puniceum

Class: Amino-sugar metabolism. Proteins placed by automatic annotation (unreviewed entries).

Sub-pathway: D-fructose 6-phosphate from N-acetylneuraminate
Step 5 of 5: glucosamine-6-phosphate deaminase (EC 3.5.99.6). Genes: nagB (CLPUN_45430, A0A1S8T6N8)
  alpha-D-glucosamine 6-phosphate + H2O = beta-D-fructose 6-phosphate + NH4(+) [RHEA:12172]
